Organism: Triticum aestivum
Source: PlantRegMap (part 2 of 2)

Genes with the motif in their promoter, continued:
Traes_6BL_383D911DC, EPlTAEG00000001123, Traes_3DS_72524290F, Traes_3DL_C591000B5, Traes_6DL_BE4C9730D, Traes_1BL_0C02F5395, Traes_3DL_83AA5D0CE, Traes_6AS_BC0BD9D84, Traes_7DS_CDC1138F4, Traes_7DS_9552FA4F0, Traes_5BL_CE34DE2D7, EPlTAEG00000000055, Traes_1AL_00744EBC6, Traes_5BL_6E20AF31D, Traes_2DS_377FCF36F, Traes_5DL_9D414CDED, Traes_2AL_148233785, Traes_2AS_12C456936, Traes_2DS_C6EF18FBF, Traes_5BS_39093EEF6, Traes_2BL_8B5C8FC96, EPlTAEG00000002781, Traes_1BL_2E59BB5AC, Traes_2BL_148233785, Traes_1BS_131057B0F,
Traes_2BS_B01D70A77, Traes_4BS_0BB541B53, Traes_5DL_21529A726, EPlTAEG00000004642, Traes_6DS_FBFAF8C832, Traes_1AL_309623B48, Traes_3AL_FA2402F79, Traes_1AL_FF1C5B0DA, Traes_1BS_4AC06222A, Traes_7BS_9026A429E, Traes_6BS_148233785, EPlTAEG00000004414, Traes_6BL_D17186CE8, Traes_1AL_6FE68F3A5, EPlTAEG00000006132, Traes_6BS_8C6767FB6, Traes_5BL_693E27C66, Traes_5BL_F33329ED3, Traes_4AS_BFFDDF3A7, Traes_1BS_5E3C4E4D1, EPlTAEG00000001578, Traes_4AL_3D964A4D9, Traes_7DS_969DF809C, Traes_2BL_B83678E52, EPlTAEG00000005916,
Traes_2BS_1ED66E81B, TRAES3BF107400060CFD_g, EPlTAEG00000007261, Traes_5AL_5FF59F736, Traes_7DS_655AEFDB2, Traes_5DL_9604FBC8F, Traes_5DL_D3C626C21, Traes_1BL_ADFC387A8, EPlTAEG00000003046, Traes_4BS_F43E5EF66, Traes_2AL_5BAB26827, Traes_6BS_7508E51F3, Traes_4DL_C7D284CC1, Traes_3DL_2FA20E849, Traes_3AL_FA8E62695, Traes_5DS_BF2A02668, Traes_3DS_5AA2DF609, Traes_5DL_A5F4747CA, Traes_4BS_925BC1B2E, Traes_3AS_40FF97D5C, Traes_2DS_0AFFAC676, Traes_1BL_CECF68364, Traes_7AL_49B2EF748, Traes_6DL_94FAA0C1E, Traes_4AL_B1D00563C1,
Traes_2DL_C8C8B8DA9, Traes_7AL_8CD3B9289, Traes_1BL_3431E1CF5, EPlTAEG00000008132, Traes_2BL_34C8D58E2, Traes_6BS_9026A429E, Traes_7AL_21E2FB0A2, Traes_1AL_00485097A, EPlTAEG00000006951, Traes_3DL_377B12EAF, Traes_5DS_D359BE482, Traes_7DL_F72543C0A, EPlTAEG00000002681, Traes_2AL_400897CB7, Traes_6DS_94E56D120, EPlTAEG00000007393, Traes_5DL_BA2B080CD1, Traes_4AL_A658D7DC6, TRAES3BF088600080CFD_g, Traes_3DL_29859D3EE, Traes_4DS_A21D4E7AD, Traes_2BS_9026A429E, EPlTAEG00000006210, Traes_1DL_AB11956C9, Traes_7BS_E7BBA5276,
Traes_1AL_ECA71C310, Traes_1DL_9A6E32D65, Traes_2AL_78E9FF61A, EPlTAEG00000003106, Traes_2DS_2B31E631C, Traes_1BS_4D58898F9, Traes_3DL_E4BCD7E0F, TRAES3BF093200240CFD_g, Traes_3AL_A34C1340F, Traes_2DS_647E76847, Traes_7BL_D21E31CF4, EPlTAEG00000008368, TRAES3BF032000080CFD_g, Traes_1BS_5E3C4E4D11, Traes_1DL_7868C5B58, Traes_2DL_8A52AFA08, EPlTAEG00000000169, Traes_3DL_66B0B40CD, Traes_7DS_257B34BF1, Traes_5AS_DBE3EBA44, Traes_1BL_80EEC6A4B, Traes_6DL_68D3EE75B, Traes_3AS_97D1575E8, Traes_3AL_C7D284CC1, Traes_3AL_6B2120DEC,
Traes_2DS_043884390, Traes_7BS_C646121F1, Traes_1DL_6116B301A, Traes_6AL_A3BE5E774, EPlTAEG00000004596, EPlTAEG00000010108, Traes_4AL_590B5CC39, Traes_1BS_8162039493, Traes_1DL_E7A1C889A, Traes_7DL_E31F1A839, Traes_5BL_2D5239A51, Traes_1BL_B8B4C1FB6, Traes_3AL_94E56D120, Traes_2DS_03F4E7637, TRAES3BF086800020CFD_g, Traes_2BL_1129F06C8, EPlTAEG00000002334, Traes_4DL_394645234, EPlTAEG00000010001, Traes_3AL_AA2B2E395, Traes_5AS_C7D284CC1, EPlTAEG00000000440, Traes_6DS_F25440411, Traes_2BL_9A52A40DC, Traes_6DS_148233785,
Traes_7BL_C256B2049, EPlTAEG00000004621, Traes_1DL_5E7E33F4A, Traes_2BL_E5C661756, Traes_3DS_88A69BE48, Traes_4AL_B51B47D71, Traes_2BL_F85F9E8DC, Traes_1DS_49778D85D, Traes_2BS_A056B5F02, EPlTAEG00000008146, Traes_1AL_DAFCD7C18, EPlTAEG00000004670, Traes_4AS_2C38A16A4, Traes_5BS_72BC6F7D4, Traes_5BS_80C145A13, TRAES3BF094200010CFD_g, Traes_7BL_29C920399, Traes_6AL_962AAFA9D, Traes_2BL_95CF9E05B, Traes_7DL_9594D9536, Traes_1DL_443047168, Traes_4DL_657E82F56, Traes_4AL_4547FCBE4, TRAES3BF038000040CFD_g, Traes_6AL_0CD92304D,
Traes_2BS_C7D284CC11, TRAES3BF024700030CFD_g, Traes_6BS_A32CBE9CC, TRAES3BF111600290CFD_g, Traes_2DL_DCC450559, Traes_4DL_94E56D120, Traes_1DS_FFEF78B03, Traes_1DL_4D0FC5A3E, Traes_6DS_E0F641998, Traes_1AL_94E56D120, Traes_5BS_9CF08E4C9, Traes_4BL_3789B0D1F, Traes_5AL_271F94609, EPlTAEG00000001134, TRAES3BF047300010CFD_g, Traes_7DL_E04AFA1CD, Traes_4AS_CDB8C10B9, Traes_2BL_EB5AB458A, EPlTAEG00000001295, Traes_1BS_DE489E4B1, EPlTAEG00000009732, Traes_4BL_B8A2C194A, Traes_7BS_EC453C646, Traes_5BL_5681D8269, Traes_4BS_7C5E57EDB,
Traes_2DS_7F07924BE, Traes_4AS_04E4A0063, Traes_7AL_54340D34F, Traes_3B_B03DDA24B, Traes_5AL_132F84BF8, Traes_6BL_5ED9D6DEF, EPlTAEG00000003086, Traes_1BL_3BBFCEDC4, Traes_4DS_45645BA49, Traes_1BS_A8D6A8E65, Traes_2DL_FFB3FD2B3, TRAES3BF105000030CFD_g, EPlTAEG00000001981, Traes_7DL_B8FCF6E36, Traes_1BL_FFD1C0701, Traes_7AS_E0110C7E8, Traes_4DS_148233785, Traes_3B_9C81994291, Traes_2BL_DF9C64D981, Traes_4BL_10608C067, Traes_2DL_462D287B4, TRAES3BF136700040CFD_g, Traes_2DL_4FD242B37, Traes_3DS_4FD4A7F6B, Traes_5DL_B0170FA75,
Traes_6AL_643CE8D7C, Traes_1AL_AA8600338, Traes_7BS_FA80A4A24, Traes_2AL_71A3E431D, Traes_7AS_52BFFC72F, EPlTAEG00000001624, Traes_6BL_8042E8FA4, Traes_5BL_4FE4A2935, Traes_2AL_D51432FE5, Traes_7DL_EB0E5CF58, EPlTAEG00000001113, Traes_5BL_206958BA81, Traes_4BL_2ABD3B58D, Traes_3AS_0EA847466, EPlTAEG00000002183, EPlTAEG00000002254, Traes_6DL_59DB06B9F, Traes_5AS_5EE9EB0B1, Traes_7BL_6BDDFFA06, Traes_5BL_C3B619039, Traes_4DL_B61644BA1, Traes_5DL_8F6275F60, Traes_2DL_B10D3C664, Traes_4BS_0262E62A7, Traes_1AS_B1DE9E844,
Traes_2BL_07D76C6C7, EPlTAEG00000006296, EPlTAEG00000002925, Traes_2BL_63886F97C, Traes_7BS_CDBA91DCE, Traes_4AL_0508F4210, TRAES3BF027800020CFD_g, Traes_2BS_5E363420C, Traes_1AS_C6CE7436C, Traes_3DS_7A1D09FC6, Traes_6DS_FBFAF8C831, Traes_4BS_6D714F995, Traes_7AS_D8B147B9E, Traes_6AL_E8CBF8FDB, Traes_4DS_3ED657785, Traes_4AS_148233785, Traes_3B_D0CC61A4F, Traes_7BS_28A1BD66A, Traes_5BL_BE00B2882, Traes_2DL_6FCEC8D0D, Traes_2AL_4392B599C, Traes_2BL_13328C671, Traes_1AL_FB45C12DD, Traes_5AL_E3C8F64F5, Traes_2BL_E80C4EE41,
Traes_1BL_2B5FBD5D8, Traes_6AL_BA6465E822, EPlTAEG00000002190, Traes_2BS_980431428, Traes_6AL_BA6465E82, Traes_1AL_92C2AD4C1, Traes_6DS_F1FDCE080, Traes_5DL_A3762659F, TRAES3BF160900010CFD_g, Traes_6DS_4CD4C4455, EPlTAEG00000009696, Traes_5BL_A82E5C73D, Traes_1BL_440F342DB, Traes_4DL_ED91FC50B, Traes_6BS_94E56D120, Traes_6DS_C39051FF6, Traes_4AS_7367C035A, Traes_6AL_9EC9874F1, Traes_4DL_9EDB926C7, Traes_7AS_6F8917322, Traes_3DS_5BFA1D3D1, Traes_4DL_94CE22808, Traes_3AS_413E4DDF6, Traes_4BL_A865B4580, Traes_1BS_DFFD29183,
EPlTAEG00000010147, Traes_7DS_CE65021D7, Traes_3B_EDCCB2F12, EPlTAEG00000001912, EPlTAEG00000003343, Traes_3AL_297FC1F29, Traes_5DS_03A1B4A4F, Traes_4DL_ED76156BD, EPlTAEG00000007893, Traes_4BL_16DED0A60, TRAES3BF001200020CFD_g, Traes_6DS_AC17CBFAA, Traes_7DS_E7B736A2B, Traes_4DS_551E73CE3, Traes_7BL_9865CAE85, Traes_1AS_C8EDD0784, Traes_2BL_7B50D9C87, Traes_1DS_B212BEF3B1, Traes_6AS_245C65760, Traes_7DL_C6BD679E2, Traes_5DL_195C3765C, TRAES3BF046900030CFD_g, Traes_1AL_16830BB46, Traes_6AL_118CC6170, Traes_2DL_6E8ED86A8,
Traes_3AL_A25471240, Traes_5AL_7E2CC2812, Traes_3DL_8F886BC2B, Traes_3DL_441C051F1, Traes_1BL_EBF1BF1A1, Traes_2AL_AD2FECFF6, EPlTAEG00000002616, Traes_5BL_FD7E78F1A, Traes_5BL_9026A429E, Traes_7BL_11C5C7BC4, Traes_4DS_E85D7CA74, Traes_7AL_148233785, Traes_5BL_E842A7F9E, Traes_3DL_D98A1BBBC, Traes_1AL_A33272A16, Traes_2AL_AF63858FF, Traes_1BS_82B47CBF7, Traes_6AS_97F4D73A5, EPlTAEG00000000201, Traes_1AS_4CD9F407C, Traes_1DL_0F41CC3C4, EPlTAEG00000009321, Traes_4BS_B6540ACB5, Traes_2BS_F48135F34, Traes_2DS_148233785,
EPlTAEG00000009709, Traes_5AS_A8ACF02B1, Traes_2BL_D48F5DDE61, Traes_6BS_80FC3D540, Traes_6BS_C42F5535F, TRAES3BF031100030CFD_g, Traes_7DL_9026A429E, EPlTAEG00000008214, EPlTAEG00000006661, Traes_5DL_94F2D0C73, Traes_2DL_D71EBCB9D, Traes_7AS_E3CB2A81A, EPlTAEG00000004373, Traes_5DL_A8D6AD482, Traes_2DS_175B8E8AC, TRAES3BF067800020CFD_g, Traes_4DS_76511CA0F, Traes_2AL_0419377A7, EPlTAEG00000006734, Traes_2DS_D9FB4FD6D, EPlTAEG00000007539, Traes_5BL_8875EC73C, Traes_5DL_49795C4EE, Traes_6AS_A8ACF02B1, Traes_2DS_2BD836C0A,
Traes_4AS_910FE216D1, TRAES3BF059600020CFD_g, Traes_1DS_8A17E9B22, EPlTAEG00000006121, Traes_7BL_94E56D1201, Traes_6AL_9922D081F, Traes_5BS_FA51386D7, Traes_7BL_F881D7B03, Traes_4DL_09DB34F36, Traes_6AS_772C8486E, Traes_7DS_5F876328B, Traes_5AL_385E2D430, EPlTAEG00000004131, Traes_2AS_3C5CB1C2C, TRAES3BF113100010CFD_g, Traes_5BL_14365F170, Traes_6AS_A00425DAD, Traes_7DL_9B874B277, Traes_5AL_6C9A5537F, Traes_1AL_C4A651390, Traes_1AL_F39892401, EPlTAEG00000001897, Traes_2DS_D5FB3B96F, Traes_1DL_4B85D7713, Traes_3DS_57A735E51,
Traes_5AL_55DC9EA17, Traes_2DS_C7D284CC1, Traes_1AL_021B94DEB, EPlTAEG00000002115, Traes_4DS_9CD0D210E, TRAES3BF082800200CFD_g, Traes_4BL_148233785, Traes_5AS_F8B965F6F, Traes_5BL_E1D92F1FE, Traes_5BS_601140C9C, Traes_4AL_4BB1E1432, Traes_5AL_75E6A2F69, TRAES3BF038600020CFD_g, Traes_2DL_BFFB90507, Traes_2DL_869D9AD06, Traes_5AL_9F6879509, Traes_4AL_B190F04FA, Traes_2DL_C86DEDCFD, Traes_3AL_6DAA7AC02, TRAES3BF015500070CFD_g, TRAES3BF122000040CFD_g, Traes_7AS_F25C21D35, Traes_4DL_5479D9B02, Traes_2AL_1F06B7AB4, Traes_5DS_9293D88B6,
EPlTAEG00000000383, TRAES3BF169900010CFD_g, Traes_1BS_EE0A71DA6, EPlTAEG00000000514, Traes_1DL_96374948E, Traes_6DL_0A287E82E, TRAES3BF104000010CFD_g, TRAES3BF047600030CFD_g, EPlTAEG00000001874, Traes_5DL_44B6B8DCB, Traes_2AL_36796B246, Traes_4AL_F853C8660, Traes_4AL_3C1D2E181, Traes_1AL_B68E59AAB, Traes_6BS_2FB875264, EPlTAEG00000002810, Traes_2DL_0B7A13AFC, Traes_2AL_3446F3BC3, Traes_6BS_804DA0429, Traes_6AS_DA2E35BBA, Traes_6DL_669361D62, Traes_7BS_2BE9F1037, Traes_7DS_C8DE00FB5, EPlTAEG00000000943, Traes_2AL_C96C9A8B1,
Traes_5AS_F072F2C17, Traes_4BS_CCC3DD357, Traes_1BS_CC330A60B, Traes_2BL_6F34FBA9D, Traes_6DL_D8236C142, Traes_1BS_0A858EB86, Traes_3AL_00FFBA253, Traes_3DL_D12BB3CDF, EPlTAEG00000002841, Traes_7DS_8743F385B, EPlTAEG00000005674, Traes_6BS_215AB5FF8, EPlTAEG00000001944, Traes_3AL_DABE7199F, Traes_1DL_3D9434460, Traes_3DL_263EFE53A, Traes_6DL_D22CB42C8, Traes_1AL_25D27E7E2, Traes_2BS_B2B826E14, TRAES3BF098800230CFD_g, EPlTAEG00000007229, TRAES3BF063600110CFD_g, Traes_3AL_AF863C171, Traes_5AL_FBB108B32, Traes_4DL_8A589714B,
Traes_7BS_F6F45F868, Traes_6BL_582D6714C, Traes_2BL_20675625F, Traes_1AL_7F4B707C7, Traes_4AS_3EF63342E, Traes_5DS_BB388ED7C, Traes_2BL_518FA04C0, Traes_5AL_A2B2D25CA, Traes_6AS_E9F9C9FC0, Traes_2BL_919DD0DC3, Traes_5DL_0886CB561, EPlTAEG00000008432, Traes_6BS_B8C4D12FB, Traes_5BL_D0A347A68, EPlTAEG00000000733, Traes_3DL_E474F0EE6, Traes_1DS_C7D284CC1, Traes_3DS_15E5355E0, Traes_7AS_A8ACF02B1, Traes_1AL_282B8F3D9, Traes_2AS_C7D284CC1, Traes_4BS_FEC212AEB, Traes_7DL_930094B08, Traes_5DL_3DA8E1B72, Traes_4AL_8E903F7A9,
Traes_7AS_B17BC0FC2, EPlTAEG00000009267, Traes_1AS_6AC8C20AE, EPlTAEG00000008954, Traes_1BS_FAAAC952F, Traes_1AL_CCD2792D6, Traes_2AL_ED6198FF4, EPlTAEG00000007989, Traes_4DS_3FC7F86D4, Traes_1AL_8DF03B2E0, EPlTAEG00000004718, EPlTAEG00000007663, Traes_5DL_A51C04BEB, Traes_3AL_E771E6430, Traes_6AS_411496DB1, TRAES3BF024100010CFD_TG, Traes_7BS_84BB7CD51, Traes_6DL_9026A429E, Traes_3DL_1EBA52CC3, Traes_4AS_0FF98225C, Traes_2AS_28EEA5BBC, Traes_5BL_DC185AE13, Traes_7DS_3673F1C73, Traes_7AS_94BDB6A21, Traes_7DL_94E56D120,
Traes_1DL_DE82DB410, Traes_3AL_9F1E0BAE1, Traes_7AL_2306CFEBC, Traes_2AL_8C082280E, Traes_2BL_F5F4144C8, Traes_5DL_AF7926CAF, Traes_5AL_03B1198FE, Traes_7DS_303EC152F, Traes_5AL_CF772BD38, Traes_2BL_8E296DF85, Traes_4BS_ECDA94252, Traes_7BS_939457F53, Traes_5AL_71D87E581, Traes_5DL_BE2E29504, EPlTAEG00000001305, EPlTAEG00000001827, Traes_2AS_925859C0B, Traes_2DS_96B438D92, TRAES3BF052700030CFD_g, Traes_2BL_EAA61B1CF, Traes_7DS_772C731EB, EPlTAEG00000009105, Traes_6DL_7A3D4D798, Traes_7DL_791AA4E04, Traes_7BL_610F4F468,
Traes_6BL_79F146A90, Traes_1DL_75640C5B1, Traes_7AS_CE8C1655D, Traes_4DL_F90FF82EA, Traes_6AL_75C0A8A03, Traes_1AS_306426711, Traes_7DS_31EE89717, Traes_7DL_7475BCD31, EPlTAEG00000003201, Traes_1BL_595277E20, Traes_3DS_F96BF5636, Traes_4BL_781434AE0, Traes_1BS_B0EB1EB59, Traes_5DL_AC94F31AB, Traes_3DL_1B8FEA3D4, Traes_5BL_94E56D1201, Traes_3AL_148233785, Traes_7AS_0BD9917AD, Traes_4BS_9026A429E, EPlTAEG00000002617, Traes_6AS_4F0EAD407, TRAES3BF046700010CFD_g, EPlTAEG00000000633, EPlTAEG00000004858, Traes_2DL_06EBB4DE9,
Traes_5DL_CED73A333, Traes_6DL_64355F459, Traes_5BL_83D484C97, Traes_4AL_FB6127E85, EPlTAEG00000006676, Traes_5DL_4DA1F29A4, Traes_6AS_0520AAF4F, Traes_2AL_4A554018B, EPlTAEG00000006098, EPlTAEG00000005610, Traes_4AL_94E56D120, EPlTAEG00000004828, Traes_1AS_1D95D15CF, Traes_3DS_53669AB8D, Traes_4BS_79679D156, Traes_2AS_105571F9F, Traes_4AS_20EAF4CEC, Traes_2DS_2D441007A, Traes_7BS_47C4BF060, EPlTAEG00000005625, Traes_3DS_CAACFE130, EPlTAEG00000003065, Traes_4AL_E6950E178, Traes_4AS_164F2FC6C, Traes_4BS_16DED0A60,
Traes_3AL_8A6402537, Traes_5DL_3BEACBDF2, Traes_3AL_1E9C2AB20, Traes_6DS_7A1EB4B66, Traes_1AS_1BCCE78E0, Traes_1BL_9265E9BC7, Traes_7DS_62481546C, Traes_7AS_5F16EEFFD, Traes_4BS_2D77B97EE, Traes_3AL_E0988D8C2, TRAES3BF111900020CFD_g, Traes_3DL_E1F32C202, Traes_2AL_0113F3335, Traes_2DL_A7121706F, Traes_2BS_4BAD008CB, Traes_2DS_AEECDD04F, Traes_4DL_148233785, Traes_4AL_0A764D721, Traes_4DS_DBC85DE54, EPlTAEG00000009188, Traes_6DS_D9FEF3A0D, EPlTAEG00000004971, Traes_7DL_48DC7A61A, Traes_2BS_A715165B0, TRAES3BF015500040CFD_g,
Traes_1AS_6AB692466, Traes_1BL_763B0B9CC, Traes_5BL_5CED2C911, Traes_1BL_B5284E91A, Traes_5DL_878717E66, Traes_5DL_298BDEE72, Traes_7DL_D5AD8EB4B, Traes_3DS_48E2A80E1, Traes_1AL_9026A429E, Traes_5AL_445732DA3, Traes_6BL_7A1489BF0, Traes_2DL_2A38767AE, Traes_2AL_34D7DEF5C, Traes_6BL_D92BA0B38, Traes_1BL_069897A73, Traes_7AL_AA86F8235, Traes_3AL_A8ACF02B1, Traes_2BS_9E10D26DB, Traes_4AL_BE32E5093, Traes_4BL_80C8C7E8F, Traes_3DL_9026A429E, Traes_2DS_F8F056420, Traes_2BL_EAB5C75F9, TRAES3BF060100050CFD_g, Traes_2BL_8ABEDF0A6,
Traes_1DS_1042893C3, Traes_5BS_21F9814E6, Traes_2DS_5C8AFBF1E, Traes_7DS_AD88E0A2F, Traes_3B_3B9A1D360, Traes_7BL_E50D5A999, Traes_1BL_09C6FEACB, Traes_4BS_3789B0D1F, Traes_6DS_93F72DE87, EPlTAEG00000009750, Traes_1AL_A33272A161, Traes_4AL_4D9D7CCD2, Traes_2AL_074F05306, Traes_7DS_9A08BDCDB, EPlTAEG00000003115, Traes_1BS_BEDC2B7C6, Traes_4BS_1BA5FDF67, Traes_7DS_B19045BD0, Traes_6AL_E38401887, Traes_6AS_D3AA43E2B, Traes_4DS_463DF37CC, Traes_4AL_3750DC486, Traes_1DS_D1CE546A2, TRAES3BF087700010CFD_RG, Traes_1DS_A8ACF02B1,
Traes_7BL_6FD921F98, Traes_3DL_FC5B76CEE, Traes_7AS_5A60767E6, Traes_2DL_DA9025BEE, Traes_5BL_B1B876BCF, Traes_7BS_CE2FC50E8, Traes_2DL_A6BF99234, Traes_3B_C7D284CC14, Traes_7DL_A7A759033, Traes_6DL_EAE6E3AC1, Traes_5BS_2E3C6FD91, Traes_4BS_668A7A78A, Traes_6DL_B16135770, Traes_2DL_94B117B16, EPlTAEG00000001634, Traes_2BL_E0753C684, Traes_7DL_FBE71A7AE, EPlTAEG00000009703, EPlTAEG00000009367, Traes_2AL_DDC5BF7F8, Traes_3DL_3B77E4922, Traes_5BL_416FC1C4B, Traes_2AS_759EDDA47, Traes_3DS_DBE9BA748, Traes_2BL_BA8D8EE4A,
Traes_1DS_A26E0003D, Traes_1BL_C26C09D3C, EPlTAEG00000008137, Traes_7AS_3692334E1, TRAES3BF168400080CFD_g, Traes_5AL_0C11447DF, Traes_1BS_9CA4C3CF1, Traes_5AL_DAE836DFF, Traes_2AL_42B045FBC, Traes_2AS_A117C8692, Traes_2DS_F510E65AE, Traes_3AS_94E56D120, Traes_4AS_0BCC125B5, Traes_7DS_AA896818F, EPlTAEG00000006393, Traes_6AL_ECCD33756, Traes_2BL_D0D6F6846, Traes_1DS_CAE9FC67E, Traes_6BL_C6F9151FE, Traes_1BL_565A56AF81, Traes_1BL_7D66557D7, EPlTAEG00000008341, Traes_2BL_10C9610DA, EPlTAEG00000000649, Traes_6BS_7388CD6C41,
Traes_2BL_FEAE434B4, Traes_5DL_EB00D7DD4, Traes_4DS_94E56D120, Traes_2BL_8841970C1, Traes_1BL_D2FA4AF56, EPlTAEG00000004875, Traes_5AL_FA116AEB2, Traes_6DS_C7D284CC1, EPlTAEG00000004962, Traes_6DS_FF796FBC9, EPlTAEG00000002595, Traes_7BS_0B7C600F6, Traes_6BL_E8636E2BC, Traes_5DS_53B262548, Traes_1BL_8717E9B52, EPlTAEG00000001561, Traes_5DS_2A84389FB, Traes_2DS_820352BAD, Traes_5DL_FD25B2A8F, Traes_2BL_654E43557, Traes_5AL_6C02AB5F8, Traes_2BS_96D64756B, Traes_4DL_5733CC82D, Traes_4BS_D8EADCC2C, Traes_4AL_DB968247F,
Traes_1BL_894270AB6, Traes_4DS_1FDE78C1A, Traes_3DL_71815C593, Traes_7DS_23F254D5D, Traes_6DS_B856A1DFE, Traes_4AS_5C5799ED6, EPlTAEG00000006295, Traes_5AL_A80AD7FF8, Traes_5BS_E0680D15E, Traes_4BL_D3F4F7AB8, EPlTAEG00000004127, Traes_7BL_A0F0A3346, Traes_4AL_89FFDAF71, Traes_6DL_5A4797D31, TRAES3BF183000030CFD_g, Traes_7DS_38657213B, Traes_2BL_E82F7902D, TRAES3BF151800030CFD_g, Traes_5DL_736BC1383, Traes_6BL_73E7FE88A, Traes_3DS_53A70C5DC, EPlTAEG00000010178, Traes_2AS_CA3457465, Traes_2AL_0FCFF1120, Traes_1AL_1AFA8DEA9,
EPlTAEG00000009663, Traes_3DL_4F9017AC8, Traes_2BL_9026A429E, Traes_3DS_DBB404343, Traes_7AL_56D6E6BBB, TRAES3BF181300040CFD_g, Traes_5BS_A8ACF02B1, Traes_4DS_F3750ABFD, Traes_7DL_4B6FAFD6B, Traes_5DL_C7D284CC1, Traes_6DL_AE18D6399, Traes_4BS_23B0029CF, Traes_5BL_B773267F4, TRAES3BF111400010CFD_TG, Traes_1AS_ED61D0E0C, Traes_7AL_ED3903425, Traes_6DL_C77D5A6DB, Traes_7AS_5A60767E61, EPlTAEG00000008657, Traes_2BL_A7CCE64F5, Traes_3AL_148573198, Traes_5DL_33A1FAAF1, Traes_2BL_287C441A9, Traes_4BS_046B05B5B, EPlTAEG00000003604,
Traes_5DL_BAC674E70, Traes_2DS_F51385071, Traes_4AL_45EC959541, Traes_7DL_66AD9FDA9, EPlTAEG00000004350, Traes_7AL_7AE3D8273, Traes_1AS_899E4327A, Traes_2BS_AE4EF2B88, Traes_2AL_0C599D85F, Traes_1AS_87B7A8114, Traes_1DL_309273C01, Traes_7DS_53FCE0C14, Traes_2AS_6BBFCE1EF, Traes_2BL_F3683C8D8, Traes_6DS_A2DC7DA32, Traes_1AS_FF9C111B2, EPlTAEG00000008303, Traes_7DL_9BF3DFC15, Traes_6DS_CA4B76463, Traes_1AL_FB35B3FDC, Traes_2AL_A53F5D5BC, Traes_7BL_94E56D1202, Traes_4BS_0D2EA290D, EPlTAEG00000009460, Traes_5DL_F45FAC989,
Traes_2BS_46E82E60F, TRAES3BF052500100CFD_g, Traes_7DL_7C5EAB9C9, Traes_6AL_16F2C610A, Traes_1BL_7C87A59DF, Traes_2AL_9026A429E, TRAES3BF093700100CFD_g, Traes_5DL_8CDD6419F, TRAES3BF027700170CFD_g, Traes_7BL_02A5CBE9F, Traes_3B_052AC5F861, EPlTAEG00000001904, Traes_6DL_2305F4E96, Traes_4BS_389EFB38F, EPlTAEG00000002638, Traes_2DS_5C22F2B68, Traes_1AL_8877426FB, Traes_7BS_FB6603A121, Traes_6AL_D899E28BA, Traes_2AS_89048AA8B, Traes_6DS_7D38AA160, Traes_4DL_4E78E2DD5, Traes_4AL_A161E44FF, Traes_2AS_D9B22FAE2, Traes_2AL_423525FC9,
Traes_1AL_D6D6DDE5E, Traes_3DL_148233785, EPlTAEG00000007844, Traes_2BL_5D3D7D3C6, Traes_3AL_926F30606, Traes_4AS_A404AF028, Traes_1BS_C4A4EFA46, Traes_3DL_C5956AA13, Traes_5BL_EB722B0F0, Traes_7AS_148233785, Traes_1BL_C269F7B04, Traes_6BS_AA7101C2C, Traes_2BL_97E3F86EC, Traes_4BL_548128927, Traes_6DL_EAE6E3AC12, Traes_1DL_1E7B1AA3F, TRAES3BF155700090CFD_g, Traes_2DL_C23224FEE, Traes_5BL_ADFF0B1D0, Traes_5BL_617E63A47, Traes_2BS_D7A73A455, Traes_7BL_91C297567, Traes_5BS_65DF60DCB, Traes_2BL_4F7336ACE, Traes_3DS_A8ACF02B1,
Traes_7DL_4402C8861, Traes_6DS_C5E0F4E60, EPlTAEG00000005213, Traes_4DL_8F22049B6, EPlTAEG00000008151, Traes_4BS_6F5336870, Traes_4AL_148233785, Traes_6BL_8554FB0DA, EPlTAEG00000005048, EPlTAEG00000005912, Traes_7DL_2F3CA6392, EPlTAEG00000001041, Traes_2BS_42F9F54AF, Traes_7DL_295E0878C, Traes_5DS_1FCF024CE, TRAES3BF037300020CFD_g, Traes_2DL_A2058389C, Traes_6AL_23DD0D962, Traes_3DS_896E69633, Traes_4DS_FAA721AB0, Traes_2DL_07CF4C6E0, Traes_5DL_F8A28E069, Traes_6DS_573CAD5E0, Traes_2BL_B83678E522, EPlTAEG00000005364,
Traes_5BS_4BF0F2F1B, Traes_2AS_5466FDAF8, Traes_2AL_1A638BE5E, Traes_4AS_5F92A8952, Traes_5AS_7A78E231E, Traes_6AL_C345CE2BE, Traes_5DS_2A5895789, EPlTAEG00000002833, Traes_6BS_02D0630AD, Traes_1AS_E5B5EBEAF, TRAES3BF023700030CFD_g, Traes_4DL_821B96C7E, Traes_6AS_A00425DAD1, Traes_1AS_13160329A, EPlTAEG00000007291, EPlTAEG00000007880, Traes_6DL_87C2CC844, Traes_5BL_3A3DF02CF, EPlTAEG00000007113, Traes_2BS_8D1919934, Traes_5DL_94E56D120, Traes_3AS_6AC0802F1, Traes_2BL_B57DA0C02, Traes_7DL_B3F049C69, Traes_5DS_B420915D1,
TRAES3BF070900090CFD_g, Traes_1BL_69AC96727, Traes_2BL_ECB252D5A, Traes_3AS_B0827A392, Traes_5AL_6C50039041, Traes_5AL_AF9D4A8FB, Traes_4DL_12A955B05, Traes_5BL_3BE836878, Traes_7BL_01FA9B52A, Traes_1DS_07F02E427, Traes_6AL_AD60C144A, Traes_5DL_5D68B7181, Traes_5AL_9C03C779C, Traes_4DL_6E268074D, Traes_5DL_FFD922B8E, Traes_2DL_E2202562F, Traes_2BL_07C171270, Traes_2DL_B3CD23EBC, Traes_1BL_02D833114, Traes_1AS_148233785, EPlTAEG00000009157, Traes_5BS_F30056AB3, Traes_3AL_ADBFAD09A, Traes_2BS_FA3B0A5DB, Traes_4BS_D8C3960FE,
Traes_4BL_D74DC5F73, EPlTAEG00000003440, Traes_4BL_7019B4E19, EPlTAEG00000010069, Traes_4BL_ED179D9DC, Traes_6DS_7156E1A201, Traes_5DS_2231614CA, Traes_2AS_06B305ADA, Traes_5BL_8E0EA70D9, Traes_4AL_DAFF3161B, Traes_5AL_C7D284CC1, EPlTAEG00000007854, Traes_7AS_6E4D13F62, Traes_4AS_FACA1EB6C, EPlTAEG00000004750, EPlTAEG00000000182, Traes_7AS_03C1B19CD, Traes_1BL_FFCAA34BC, Traes_5BL_A295F6A2F, EPlTAEG00000006619, TRAES3BF061600020CFD_g, Traes_1AL_539801B8A, Traes_1DS_55D10B1E9, Traes_1BL_539A83077, Traes_1BL_C269F7B041,
EPlTAEG00000000149, Traes_6AL_DDF740B0F, Traes_3DS_72053BA19, Traes_1DL_5477DD000, Traes_5AL_B598F5A0D, Traes_2BL_DF9C64D98, EPlTAEG00000008989, TRAES3BF060200030CFD_g, Traes_6AL_5219FE373, Traes_2AL_DC1F10E33, Traes_7BL_D99B8036A, Traes_7AL_D4F3CA9A0, Traes_2AS_C913A8043, Traes_2BL_2FD1E9ADA, Traes_4AS_6448382BF, Traes_5DS_27BF60D68, Traes_2DS_A2F0F9DEB, Traes_4AL_A72283150, Traes_6BL_3AD5F27D4, Traes_7BS_C7D284CC1, TRAES3BF049800140CFD_g, Traes_6BS_9081C8E44, Traes_4AL_14A81F225, Traes_5BS_A5FFFCB4D, Traes_4DS_43C7643F7,
EPlTAEG00000000689, Traes_5DS_BF6C4095F, Traes_7DL_8531B012A, Traes_5AL_C51215890, Traes_7AS_06F4121F8, EPlTAEG00000003159, Traes_3AL_1EEB19C51, EPlTAEG00000006396, Traes_2BS_1C1C3CF4B, Traes_2BS_D26800667, EPlTAEG00000001742, Traes_3AL_237215429, Traes_4BL_B67D744ED, Traes_7DS_476B785E6, Traes_3AL_8D5EB3C7F, Traes_5BL_4A139A5DB, Traes_2DS_9C0C983B2, Traes_2AS_719C74FA5, Traes_6AL_80FD46553, Traes_6AL_2A7DFCD46, Traes_6AL_8C6415518, Traes_1BL_687A47E82, Traes_5AL_BF079AF06, Traes_7DL_DF9F71226, Traes_5DL_A54E4F1D9,
Traes_6AS_A6B619E9B, Traes_3B_9026A429E, EPlTAEG00000003036, Traes_3B_D2B8D89441, Traes_2AL_84A07997A, Traes_2AL_F73AFACB4

Regulon: TRAES3BF042000020CFD_g targets
